Adenosylcobalamin biosynthesis in Haematobacter massiliensis

Class: Cofactor biosynthesis. Proteins placed by automatic annotation (unreviewed entries).

Sub-pathway: cob(II)yrinate a,c-diamide from precorrin-2 (aerobic route)
Step 9 of 10: hydrogenobyrinic acid a,c-diamide synthase (glutamine-hydrolyzing) (EC 6.3.5.9). Genes: cobB (CN97_15300, A0A086Y5H7)
  hydrogenobyrinate + 2 L-glutamine + 2 ATP + 2 H2O = hydrogenobyrinate a,c-diamide + 2 L-glutamate + 2 ADP + 2 phosphate + 2 H(+) [RHEA:12544]

Sub-pathway: adenosylcobalamin from cob(II)yrinate a,c-diamide
Step 2 of 7: corrinoid adenosyltransferase (EC 2.5.1.17). Genes: CN97_11660 (A0A086Y7K3)
  2 cob(II)yrinate a,c diamide + reduced [electron-transfer flavoprotein] + 2 ATP = 2 adenosylcob(III)yrinate a,c-diamide + 2 triphosphate + oxidized [electron-transfer flavoprotein] + 3 H(+) [RHEA:11528]
  2 cob(II)alamin + reduced [electron-transfer flavoprotein] + 2 ATP = 2 adenosylcob(III)alamin + 2 triphosphate + oxidized [electron-transfer flavoprotein] + 3 H(+) [RHEA:28671]
Step 2 of 7: corrinoid adenosyltransferase (EC 2.5.1.17). Genes: CN97_15360 (A0A086Y5I9)
  2 cob(II)alamin + reduced [electron-transfer flavoprotein] + 2 ATP = 2 adenosylcob(III)alamin + 2 triphosphate + oxidized [electron-transfer flavoprotein] + 3 H(+) [RHEA:28671]
  2 cob(II)yrinate a,c diamide + reduced [electron-transfer flavoprotein] + 2 ATP = 2 adenosylcob(III)yrinate a,c-diamide + 2 triphosphate + oxidized [electron-transfer flavoprotein] + 3 H(+) [RHEA:11528]
Step 5 of 7: adenosylcobinamide-phosphate guanylyltransferase (EC 2.7.7.62); adenosylcobinamide kinase (EC 2.7.1.156). Genes: CN97_01100 (A0A086XZ86)
  adenosylcob(III)inamide phosphate + GTP + H(+) = adenosylcob(III)inamide-GDP + diphosphate [RHEA:22712]
  adenosylcob(III)inamide + GTP = adenosylcob(III)inamide phosphate + GDP + H(+) [RHEA:15765]
  adenosylcob(III)inamide + ATP = adenosylcob(III)inamide phosphate + ADP + H(+) [RHEA:15769]
Step 7 of 7: adenosylcobinamide-GDP ribazoletransferase (EC 2.7.8.26). Genes: cobS (CN97_07010, A0A086YD00)
  alpha-ribazole 5'-phosphate + adenosylcob(III)inamide-GDP = adenosylcob(III)alamin 5'-phosphate + GMP + H(+) [RHEA:23560]
  alpha-ribazole + adenosylcob(III)inamide-GDP = adenosylcob(III)alamin + GMP + H(+) [RHEA:16049]

Not placed at a step:
Other members. Genes: CN97_15305 (A0A086Y5H8), CN97_15315 (A0A086Y5I0), CN97_15325 (A0A086Y5I2), CN97_15330 (A0A086Y5I3), cobH (CN97_15335, A0A086Y5I4), cobD (CN97_12115, A0A086Y7T0), cobQ (CN97_05535, A0A086YC78)
